Organism: Oryza sativa Japonica Group
Source: MapMan bin assignment (MapMan store resource 541)

Genes assigned to this bin (1):
- LOC9272050 (pentatricopeptide repeat-containing protein At2g22410, mitochondrial)

MapMan bin: RNA processing > organelle machinery > RNA modification > C-to-U RNA editing > PPR-type RNA editing factor activities > RNA editing factor (SLO1)
Identifier: 16.6.2.2.4.1
Parent bin: RNA processing > organelle machinery > RNA modification > C-to-U RNA editing > PPR-type RNA editing factor activities
